A KEGG organism pathway
Organism: Bacillus infantis (Prokaryotes > Bacteria > Bacilli > Bacillus)
Derived from the reference map by orthology, which does not show that the pathway is active here.

## Reactions
L-Glutamate <=> Ammonia + 2-Oxoglutarate. L-Glutamate + NAD+ + H2O <=> 2-Oxoglutarate + Ammonia + NADH + H+ (R00243, EC 1.4.1.2). Catalysed by glutamate dehydrogenase: N288_17175.
L-Glutamate <=> Ammonia + 2-Oxoglutarate. L-Glutamate + NADP+ + H2O <=> 2-Oxoglutarate + Ammonia + NADPH + H+ (R00248, EC 1.4.1.13). Catalysed by glutamate synthase (NADPH) large chain: N288_05725.
L-Glutamine + 2-Oxoglutarate => L-Glutamate. 2 L-Glutamate + NADP+ <=> L-Glutamine + 2-Oxoglutarate + NADPH + H+ (R00114, EC 1.4.1.13). Catalysed by glutamate synthase (NADPH) large chain: N288_05725.
L-Glutamate => L-Glutamine. ATP + L-Glutamate + Ammonia <=> ADP + Orthophosphate + L-Glutamine (R00253, EC 6.3.1.2). Catalysed by glutamine synthetase: N288_10280, N288_25450.
L-Glutamine => Ammonia + L-Glutamate. L-Glutamine + H2O <=> L-Glutamate + Ammonia (R00256, EC 3.5.1.2, 6.3.5.5). Catalysed by glutaminase: N288_01985; carbamoyl-phosphate synthase large subunit: N288_09340, carB (N288_07500); carbamoyl-phosphate synthase small subunit: N288_09335, N288_07495; phosphoribosylformylglycinamidine synthase subunit PurQ / glutaminase: N288_01685.
L-Glutamine => Carbamoyl phosphate. 2 ATP + L-Glutamine + HCO3- + H2O <=> 2 ADP + Orthophosphate + L-Glutamate + Carbamoyl phosphate (R00575, EC 6.3.5.5). Catalysed by carbamoyl-phosphate synthase large subunit: N288_09340, carB; carbamoyl-phosphate synthase small subunit: N288_09335, N288_07495.
2-Oxoglutaramate => 2-Oxoglutarate. 2-Oxoglutaramate + H2O <=> 2-Oxoglutarate + Ammonia (R00269, EC 3.5.1.3). Catalysed by omega-amidase: N288_08385.
L-Glutamine => D-Glucosamine 6-phosphate. L-Glutamine + D-Fructose 6-phosphate <=> L-Glutamate + D-Glucosamine 6-phosphate (R00768, EC 2.6.1.16). Catalysed by glutamine---fructose-6-phosphate transaminase (isomerizing): N288_01065.
L-Glutamine => 5-Phosphoribosylamine. 5-Phosphoribosylamine + Diphosphate + L-Glutamate <=> L-Glutamine + 5-Phospho-alpha-D-ribose 1-diphosphate + H2O (R01072, EC 2.4.2.14). Catalysed by amidophosphoribosyltransferase: N288_01695.
(S)-1-Pyrroline-5-carboxylate <=> L-Glutamate. (S)-1-Pyrroline-5-carboxylate + NAD+ + 2 H2O <=> L-Glutamate + NADH + H+ (R00707, EC 1.2.1.88). Catalysed by 1-pyrroline-5-carboxylate dehydrogenase: N288_01770.
(S)-1-Pyrroline-5-carboxylate <=> L-Glutamate. (S)-1-Pyrroline-5-carboxylate + NADP+ + 2 H2O <=> L-Glutamate + NADPH + H+ (R00708, EC 1.2.1.88). Catalysed by 1-pyrroline-5-carboxylate dehydrogenase: N288_01770.
Pyruvate => L-Alanine. L-Alanine + NAD+ + H2O <=> Pyruvate + Ammonia + NADH + H+ (R00396, EC 1.4.1.1). Catalysed by alanine dehydrogenase: N288_19710.
2-Oxosuccinamate => Oxaloacetate. 2-Oxosuccinamate + H2O <=> Oxaloacetate + Ammonia (R00348, EC 3.5.1.3). Catalysed by omega-amidase: N288_08385.
L-Aspartate <=> Oxaloacetate. L-Aspartate + 2-Oxoglutarate <=> Oxaloacetate + L-Glutamate (R00355, EC 2.6.1.1). Catalysed by aspartate aminotransferase: N288_16855.
L-Aspartate => Oxaloacetate. L-Aspartate + H2O + Oxygen <=> Oxaloacetate + Ammonia + Hydrogen peroxide (R00357, EC 1.4.3.16). Catalysed by L-aspartate oxidase: N288_18955.
L-Aspartate => L-Asparagine. ATP + L-Aspartate + Ammonia <=> AMP + Diphosphate + L-Asparagine (R00483, EC 6.3.1.1). Catalysed by aspartate--ammonia ligase: N288_14810.
L-Asparagine => L-Aspartate. L-Asparagine + H2O <=> L-Aspartate + Ammonia (R00485, EC 3.5.1.1). Catalysed by L-asparaginase: N288_17165.
L-Aspartate => Fumarate. L-Aspartate <=> Fumarate + Ammonia (R00490, EC 4.3.1.1). Catalysed by aspartate ammonia-lyase: N288_25085.
L-Aspartate <=> D-Aspartate (R00491, EC 5.1.1.13). Catalysed by aspartate racemase: N288_10680.
L-Aspartate <=> L-Asparagine. ATP + L-Aspartate + L-Glutamine + H2O <=> AMP + Diphosphate + L-Asparagine + L-Glutamate (R00578, EC 6.3.5.4). Catalysed by asparagine synthase (glutamine-hydrolysing): N288_20215, N288_07325.
L-Aspartate => N6-(1,2-Dicarboxyethyl)-AMP. GTP + IMP + L-Aspartate <=> GDP + Orthophosphate + N6-(1,2-Dicarboxyethyl)-AMP (R01135, EC 6.3.4.4). Catalysed by adenylosuccinate synthase: N288_25900.
N6-(1,2-Dicarboxyethyl)-AMP => Fumarate. N6-(1,2-Dicarboxyethyl)-AMP <=> Fumarate + AMP (R01083, EC 4.3.2.2). Catalysed by adenylosuccinate lyase: N288_01670.
L-Aspartate => N-Carbamoyl-L-aspartate. Carbamoyl phosphate + L-Aspartate <=> Orthophosphate + N-Carbamoyl-L-aspartate (R01397, EC 2.1.3.2). Catalysed by aspartate carbamoyltransferase catalytic subunit: N288_09325.
L-Aspartate => N-(L-Arginino)succinate. ATP + L-Citrulline + L-Aspartate <=> AMP + Diphosphate + N-(L-Arginino)succinate (R01954, EC 6.3.4.5). Catalysed by argininosuccinate synthase: N288_19735.
N-(L-Arginino)succinate => Fumarate. N-(L-Arginino)succinate <=> Fumarate + L-Arginine (R01086, EC 4.3.2.1). Catalysed by argininosuccinate lyase: N288_19730.

This pathway is Alanine, aspartate and glutamate metabolism - Bacillus infantis.
KEGG pathway bif00250
Class: Metabolism > Amino acid metabolism
